Type VI secretion system in Tritonibacter mobilis F1926

Genome GCF_000376545.2 (Alphaproteobacteria); 14 of 25 orthologous groups present.

- TssA, Type VI secretion system cap component TssA/VasJ/EvfE, contains ImpA_N domain (COG3515): K529_RS10765 (WP_005614118.1, 452 aa)
- TssB, Type VI secretion system sheath component TssB/VipA/Hcp2 (COG3516): K529_RS10770 (WP_005614119.1, 174 aa)
- TssC, Type VI secretion system sheath component TssC/VipB (COG3517): K529_RS10775 (WP_005614120.1, 497 aa)
- TssD, Type VI secretion system tube protein TssD/Hcp (COG3157): K529_RS10780 (WP_005614121.1, 165 aa)
- TssE, Type VI secretion system baseplate component TssE (COG3518): K529_RS10785 (WP_005614123.1, 197 aa)
- TssF, Type VI secretion system baseplate component TssF/VasA (COG3519): K529_RS10790 (WP_005614124.1, 642 aa)
- TssG, Type VI secretion system baseplate component TssG (COG3520): K529_RS10795 (WP_005614125.1, 373 aa)
- TssI, Type VI secretion system spike component VgrG/TssI (COG3501): K529_RS10970 (WP_005619289.1, 682 aa), K529_RS14085 (WP_052699558.1, 717 aa), K529_RS19530 (WP_046002838.1, 693 aa)
- TssK, Type VI secretion system baseplate component TssK/ImpJ/VasE (COG3522): K529_RS10745 (WP_005638310.1, 444 aa)
- TssL, Type VI secretion system membrane component TssL/VasF/DotU (COG3455): K529_RS10740 (WP_046002620.1, 519 aa)
- TssM, Type VI secretion system membrane component TssM/ImcF/VasK (COG3523): K529_RS10735 (WP_005620924.1, 1210 aa)
- Fha1, Type VI secretion system component, contains N-terminal FHA domain (COG3456): K529_RS10760 (WP_046002090.1, 441 aa)
- PAAR, Type VI secretion system tip component, contains N-terminal Pro-Ala-Ala-Arg (PAAR) domain (COG4104): K529_RS19505 (WP_005607301.1, 96 aa), K529_RS23110 (WP_005620366.1, 99 aa), K529_RS23165 (WP_081284876.1, 101 aa)
- TagF, Type VI secretion system regulator TagF/ImpM/SciT (COG3913): K529_RS10730 (WP_005620926.1, 221 aa)
Not found in this genome: TssJ (COG3521), TssN (COG6047), TssO (COG6048), TagJ (COG4455), TagO (COG6040), Tai4 (COG6045), Tsi6 (COG6042), Tsi6 (COG6043), TsiV (COG6046), Tae4 (COG6044), VasL (COG6041)
